# Csa09g064040 targets

Organism: Camelina sativa
Source: PlantRegMap
Method: promoter motif matches that lie in conserved elements or pass the FunTFBS conservation filter

Targets with a functional binding site (FunTFBS) (79):
CDKD1;3 Csa01g019500 Csa02g054760 Csa02g065670 Csa02g070930 Csa03g033950 Csa03g058920 Csa04g011640 Csa04g037650 Csa04g043810 Csa04g054990 Csa04g065490 Csa05g002440 Csa05g002730 Csa05g002740 Csa05g009530 Csa05g011860 Csa05g015730 Csa05g075130 Csa06g032880 Csa06g043300 Csa06g052540 Csa07g025990 Csa07g045940 Csa07g055130
Csa07g060140 Csa07g064570 Csa07g065290 Csa08g002370 Csa08g014240 Csa08g022530 Csa08g052450 Csa08g059220 Csa08g059740 Csa08g059750 Csa08g060800 Csa09g064040 Csa09g069610 Csa09g090290 Csa09g097920 Csa09g098630 Csa10g003940 Csa10g017620 Csa10g020070 Csa10g035940 Csa11g004850 Csa11g005820 Csa11g010600 Csa11g059930 Csa11g071850
Csa11g092260 Csa12g004730 Csa12g017110 Csa12g042190 Csa13g007220 Csa13g014120 Csa13g050630 Csa13g057030 Csa14g022260 Csa14g053200 Csa15g011230 Csa15g031170 Csa16g051020 Csa17g001730 Csa17g008040 Csa17g090570 Csa18g010770 Csa18g033910 Csa19g013240 Csa19g015330 Csa19g019030 Csa19g031680 Csa19g056180 Csa20g032360 Csa20g036420
Csa20g041280 Csa20g058780 Csa20g078370 PAB3
